Valine, leucine and isoleucine degradation in unclassified Bacteroidales (metagenomic species pangenome msp_0508)
Subsystem of Gut microbiome atlas model msp_0508, a genome-scale metabolic model of unclassified Bacteroidales (metagenomic species pangenome msp_0508). It holds 17 reactions.
The model file names no subsystems; reactions are grouped by the subsystem or pathway that their identifiers have in BiGG, VMH, KEGG or MetaCyc, so a group may be only a fragment of its pathway.

1. (R)-2-Methyl-3-oxopropanoyl-CoA CoA-carbonylmutase, EC 5.4.99.2
   L-methylmalonyl-CoA <-> Succinyl-CoA  (cytosol)

2. L-Leucine:2-oxoglutarate aminotransferase, EC 2.6.1.42, 2.6.1.6, 2.6.1.67
   2-Oxoglutarate + L-Leucine <-> L-Glutamate + 4MOP  (cytosol)

3. L-Valine:2-oxoglutarate aminotransferase, EC 2.6.1.42, 2.6.1.6
   2-Oxoglutarate + L-Valine <-> L-Glutamate + 3-Methyl-2-oxobutanoate  (cytosol)

4. L-Isoleucine:2-oxoglutarate aminotransferase, EC 2.6.1.42
   2-Oxoglutarate + L-Isoleucine <-> L-Glutamate + 3MOP  (cytosol)

5. rxn07434, EC 1.2.4.4
   TPP + H+ + 3MOP -> CO2 + 2-Methyl-1-hydroxybutyl-TPP  (cytosol)

6. rxn07435, EC 1.2.4.4
   Lipoamide + 2-Methyl-1-hydroxybutyl-TPP -> TPP + S-(2-Methylbutanoyl)-dihydrolipoamide-E  (cytosol)

7. rxn07430, EC 1.2.4.4
   TPP + H+ + 3-Methyl-2-oxobutanoate -> CO2 + 2-Methyl-1-hydroxypropyl-TPP  (cytosol)

8. rxn07431, EC 1.2.4.4
   Lipoamide + 2-Methyl-1-hydroxypropyl-TPP -> TPP + S-(2-Methylpropionyl)-dihydrolipoamide  (cytosol)

9. rxn07432, EC 1.2.4.4
   TPP + H+ + 4MOP -> CO2 + 3-Methyl-1-hydroxybutyl-TPP  (cytosol)

10. rxn07433, EC 1.2.4.4
   Lipoamide + 3-Methyl-1-hydroxybutyl-TPP -> TPP + S-(3-Methylbutanoyl)-dihydrolipoamide-E  (cytosol)

11. Propanoyl-CoA:carbon-dioxide ligase (ADP-forming), EC 6.4.1.3
   ATP + Propionyl-CoA + H2CO3 -> ADP + Phosphate + H+ + D-methylmalonyl-CoA  (cytosol)

12. (S)-Methylmalonate semialdehyde:NAD+ oxidoreductase, EC 1.2.1.3
   H2O + NAD + 3-Oxo-2-methylpropanoate -> NADH + 2 H+ + Methylmalonate  (cytosol)

13. 3-Hydroxyisopentyl-CoA hydro-lyase, EC 4.2.1.17
   3-Hydroxyisovaleryl-CoA -> H2O + Dimethylacryloyl-CoA  (cytosol)

14. 3-Methylcrotonoyl-CoA:carbon-dioxide ligase (ADP-forming), EC 6.4.1.4
   ATP + H2CO3 + Dimethylacryloyl-CoA <-> ADP + Phosphate + H+ + 3-Methylglutaconyl-CoA  (cytosol)

15. (2S,3S)-3-hydroxy-2-methylbutanoyl-CoA:NAD+ oxidoreductase, EC 1.1.1.35, 1.1.1.178
   NADH + H+ + 2-Methylacetoacetyl-CoA -> NAD + 2-methyl-3-hydroxy-butyryl-CoA  (cytosol)

16. (2S,3S)-3-Hydroxy-2-methylbutanoyl-CoA hydro-liase, EC 4.2.1.17
   2-methyl-3-hydroxy-butyryl-CoA <-> H2O + Tiglyl-CoA  (cytosol)

17. (S)-3-Hydroxyisobutyryl-CoA hydro-lyase, EC 4.2.1.17
   H2O + Methacrylyl-CoA <-> (S)-3-Hydroxyisobutyryl-CoA  (cytosol)